Organism: Ceratophyllum demersum
Source: MapMan bin assignment (PLAZA 5.0)

Genes assigned to this bin (1):
- CDE06G2472

MapMan bin: Vesicle trafficking > post-Golgi trafficking > clathrin coated vesicle (CCV) machinery > clathrin triskelion structure > heavy chain
Identifier: 22.3.1.1.1
Parent bin: Vesicle trafficking > post-Golgi trafficking > clathrin coated vesicle (CCV) machinery > clathrin triskelion structure
